Organism: Punica granatum
Source: MapMan bin assignment (PLAZA 5.0)

Genes assigned to this bin (1):
- PGR042G2749

MapMan bin: Protein homeostasis > ubiquitin-proteasome system > ubiquitin-fold protein conjugation > ubiquitin conjugation (ubiquitylation) > ubiquitin-ligase E3 activities > RING-domain E3 ligase activities > RING-H2-class ligase activities > ubiquitin protein ligase (RIN)
Identifier: 19.2.2.1.4.3.3.5
Parent bin: Protein homeostasis > ubiquitin-proteasome system > ubiquitin-fold protein conjugation > ubiquitin conjugation (ubiquitylation) > ubiquitin-ligase E3 activities > RING-domain E3 ligase activities > RING-H2-class ligase activities
